Glycosylphosphatidylinositol-anchor biosynthesis in Phytophthora ramorum

Class: Glycolipid biosynthesis. Proteins placed by automatic annotation (unreviewed entries).

Other members. Genes: Phyra46286 (H3G6I4), Phyra48985 (H3G716), Phyra50941 (H3G7D9), Phyra51263 (H3G7F6), Phyra74092 (H3GEK5), Phyra79797 (H3GS67), Phyra85463 (H3H4G5), Phyra86071 (H3H5Y3), Phyra94359 (H3HBP1), Phyra94524 (H3HBU8), Phyra94555 (H3HBV9)
